IMP biosynthesis via salvage pathway in Stieleria marina

Class: Purine metabolism. Proteins placed by automatic annotation (unreviewed entries).

Sub-pathway: IMP from hypoxanthine
Step 1 of 1: hypoxanthine phosphoribosyltransferase (EC 2.4.2.8). Genes: hpt (K239x_48550, A0A517P0D8)
  IMP + diphosphate = hypoxanthine + 5-phospho-alpha-D-ribose 1-diphosphate [RHEA:17973]
  GMP + diphosphate = guanine + 5-phospho-alpha-D-ribose 1-diphosphate [RHEA:25424]
